Tetrahydrofolate interconversion in Eisenbergiella porci

Class: One-carbon metabolism. Proteins placed by automatic annotation (unreviewed entries).

Member: glycine hydroxymethyltransferase (EC 2.1.2.1). Genes: glyA (FYJ45_12645, A0A6N7W1I1)
  (6R)-5,10-methylene-5,6,7,8-tetrahydrofolate + glycine + H2O = (6S)-5,6,7,8-tetrahydrofolate + L-serine [RHEA:15481]
Member: methylenetetrahydrofolate reductase (NADH) (EC 1.5.1.54); methylenetetrahydrofolate reductase [NAD(P)H] (EC 1.5.1.20). Genes: metF (FYJ45_13315, A0A6N7WHQ8)
  (6S)-5-methyl-5,6,7,8-tetrahydrofolate + NAD(+) = (6R)-5,10-methylene-5,6,7,8-tetrahydrofolate + NADH + H(+) [RHEA:19821]
Member: formate--tetrahydrofolate ligase (EC 6.3.4.3). Genes: fhs (FYJ45_11705, A0A6N7WEM9)
  (6S)-5,6,7,8-tetrahydrofolate + formate + ATP = (6R)-10-formyltetrahydrofolate + ADP + phosphate [RHEA:20221]
Member: methenyltetrahydrofolate cyclohydrolase (EC 3.5.4.9); methylenetetrahydrofolate dehydrogenase (NADP(+)) (EC 1.5.1.5). Genes: folD (FYJ45_11700, A0A6N7W0Z8)
  (6R)-5,10-methenyltetrahydrofolate + H2O = (6R)-10-formyltetrahydrofolate + H(+) [RHEA:23700]
  (6R)-5,10-methylene-5,6,7,8-tetrahydrofolate + NADP(+) = (6R)-5,10-methenyltetrahydrofolate + NADPH [RHEA:22812]
